Photosynthesis > photophosphorylation > cytochrome b6/f complex > component PetN
Cucumis sativus, MapMan bin assignment (MapMan store resource 536)

Identifier: 1.1.2.8
Parent bin: Photosynthesis > photophosphorylation > cytochrome b6/f complex

Genes assigned to this bin (1):
- yp_247592.1
